Organism: Humulus lupulus
Source: HopCyc enzyme list, placed on PMN pathways by enzyme name (computationally predicted pathway/genome database)

Steps:
1. uroporphyrinogen-III + 4 H+ => coproporphyrinogen III + 4 CO2 (EC 4.1.1.37)
   enzyme: uroporphyrinogen decarboxylase, encoded by 000009F.G47, 003537F.G19, 005731F.G9
2. coproporphyrinogen III + dioxygen + 2 H+ => protoporphyrinogen IX + 2 CO2 + 2 H2O (EC 1.3.3.3)
   enzyme: coproporphyrinogen III oxidase, encoded by 000099F.G50
3. protoporphyrinogen IX + 3 dioxygen => protoporphyrin IX + 3 hydrogen peroxide (EC 1.3.3.4)
   enzyme: protoporphyrinogen oxidase, encoded by 000097F.G20, 002146F.G15, 001129F.G28, 004053F.G2
4. ATP + protoporphyrin IX + Mg2+ + H2O => 3 H+ + Mg-protoporphyrin + phosphate + ADP (EC 6.6.1.1)
   enzyme: magnesium chelatase, encoded by 000910F.G21, 000198F.G73, 004479F.G10, 003071F.G18, 000910F.G22, 002437F.G9, 004479F.G9, 003128F.G6
5. S-adenosyl-L-methionine + Mg-protoporphyrin => S-adenosyl-L-homocysteine + magnesium-protoporphyrin IX 13-monomethyl ester (EC 2.1.1.11)
   enzyme: S-adenosyl-L-methionine:Mg-protoporphyrin IX methyltransferase, encoded by 002429F.G1, 000541F.G24
6. magnesium-protoporphyrin IX 13-monomethyl ester + dioxygen + NADPH + H+ => 131-hydroxy-magnesium-protoporphyrin IX 13-monomethyl ester + NADP+ + H2O (EC 1.14.13.81)
   enzyme: magnesium-protoporphyrin-IX 13-monomethyl ester,NADPH:oxygen monooxygenase, encoded by 000907F.G18, 005667F.G8
7. 131-hydroxy-magnesium-protoporphyrin IX 13-monomethyl ester + NADPH + H+ + dioxygen => 131-oxo-magnesium-protoporphyrin IX 13-monomethyl ester + NADP+ + 2 H2O (EC 1.14.13.81)
   enzyme: 131-hydroxy-magnesium-protoporphyrin IX 13-monomethyl ester 13-dehydrogenase, encoded by 000907F.G18, 005667F.G8
8. 131-oxo-magnesium-protoporphyrin IX 13-monomethyl ester + dioxygen + NADPH => 3,8-divinyl protochlorophyllide a + NADP+ + 2 H2O (EC 1.14.13.81)
   enzyme: 131-oxo-magnesium-protoporphyrin IX 13-monomethyl ester dehydrogenase, encoded by 000907F.G18, 005667F.G8
9. 3,8-divinyl protochlorophyllide a + NADPH + H+ + hν => NADP+ + 3,8-divinyl chlorophyllide a (EC 1.3.1.33)
   no enzyme is linked to this step in the database

Genes (20): 000009F.G47, 003537F.G19, 005731F.G9, 000099F.G50, 000097F.G20, 002146F.G15, 001129F.G28, 004053F.G2, 000910F.G21, 000198F.G73, 004479F.G10, 003071F.G18, 000910F.G22, 002437F.G9, 004479F.G9, 003128F.G6, 002429F.G1, 000541F.G24, 000907F.G18, 005667F.G8

The pathway described above is: 3,8-divinyl-chlorophyllide a biosynthesis I (aerobic, light-dependent)

Identifier: CHLOROPHYLL-SYN
Synonyms: light-dependent aerobic 3,8-divinyl-chlorophyllide a biosynthesis I; light-dependent aerobic chlorophyllide a biosynthesis I
Pathway class: Chlorophyllide a Biosynthesis
Linked pathways: chlorophyllide a -> chlorophyll a biosynthesis I; uroporphyrinogen-III -> tetrapyrrole biosynthesis I (from glutamate)
Evidence in the reference record: computational, experimental
References: PMID 1392602, 7889936, 20127142, 8616232

Summary (from the reference record of this pathway):
General Information: Chlorophyll is a green photosynthetic pigment found in photosynthetic plants, algae, and bacteria. Its name is derived from ancient Greek: chloros = green and phyllon = leaf. Chlorophyll absorbs mostly in the blue and, to a lesser extent, red portions of the electromagnetic spectrum, hence its intense green color. There are several variants of chlorophyll (for example, see chlorophyll cycle for the biosynthesis of chlorophyll b and bacteriochlorophyll a biosynthesis for the biosynthesis of bacteriochlorophyll a). T This pathway describes the formation of chlorophyllide a, an important intermediate in the biosynthesis of all chlorophylls. About This Pathway The biosynthetic pathway of chlorophylls begins with the condensation of eight molecules of 5-aminolevulinate (ALA, originating from L-glutamate) to uroporphyrinogen-III, the first cyclic tetrapyrrole (see tetrapyrrole biosynthesis I (from glutamate)). This compound is then sequentially converted to protoporphyrin IX, which is the branch-point intermediate to hemes and chlorophylls. The incorporation of Mg2+ into protoporphyrin IX occurs at the next step, resulting in the formation of Mg-protoporphyrin (MgP). A methyl transferase subsequently converts MgP into magnesium-protoporphyrin IX 13-monomethyl ester (MgPMME), which is the substrate for a cyclase reaction, involving molecular oxygen. The cyclase forms 3,8-divinyl protochlorophyllide a, an intermediate that contains a fifth ring (ring E), characteristic of all chlorophylls. Finally, a combined action by 3,8-divinyl protochlorophyllide a 8-vinyl-reductase (NADPH) and protochlorophyllide oxidoreductase results in the light-dependent formation of chlorophyllide a. This biosynthetic pathway, which occurs in all aerobic photosynthetic organisms, has been described through genetic analysis of bacterial mutants and in vitro reconstitution of individual reactions [PMID 9442890, 12242396, 14617630].
